Pentose and glucuronate interconversions - Dechloromonas sp. HYN0024
KEGG pathway dey00040
Organism: Dechloromonas sp. HYN0024 (Prokaryotes > Bacteria > Betaproteobacteria > Dechloromonas)
Projected from a reference pathway through KEGG orthologs, so not all of it need apply to this organism.
Class: Metabolism > Carbohydrate metabolism

## Reactions
- UDP-glucose <=> UDP-glucuronate. UDP-glucose + H2O + 2 NAD+ <=> UDP-glucuronate + 2 NADH + 2 H+ (R00286, EC 1.1.1.22). Catalysed by UDPglucose 6-dehydrogenase: HYN24_10110.
- D-Glucose 1-phosphate => UDP-glucose. UTP + D-Glucose 1-phosphate <=> Diphosphate + UDP-glucose (R00289, EC 2.7.7.9). Catalysed by UTP--glucose-1-phosphate uridylyltransferase: galU (HYN24_08650), galU (HYN24_08765).
- D-Ribulose 5-phosphate <=> D-Xylulose 5-phosphate (R01529, EC 5.1.3.1). Catalysed by ribulose-phosphate 3-epimerase: HYN24_12765.
- D-Ribulose 1-phosphate <=> Glycerone phosphate + Glycolaldehyde (R12696, EC 4.1.2.17). Catalysed by L-fuculose-phosphate aldolase: HYN24_12095.
